L-methionine biosynthesis via salvage pathway in Candidatus Nitrosotalea okcheonensis

Class: Amino-acid biosynthesis. Proteins placed by automatic annotation (unreviewed entries).

Sub-pathway: S-methyl-5-thio-alpha-D-ribose 1-phosphate from S-methyl-5'-thioadenosine (phosphorylase route)
Step 1 of 1: S-methyl-5'-thioadenosine phosphorylase (EC 2.4.2.28). Genes: mtnP (NCS_11432, A0A2H1FFS9)
  S-methyl-5'-thioadenosine + phosphate = 5-(methylsulfanyl)-alpha-D-ribose 1-phosphate + adenine [RHEA:11852]
